Gut microbiome atlas model msp_0705: Sphingolipid metabolism
Organism: unclassified Lachnoclostridium (metagenomic species pangenome msp_0705)
4 reactions.
The model file names no subsystems; reactions are grouped by the subsystem or pathway that their identifiers have in BiGG, VMH, KEGG or MetaCyc, so a group may be only a fragment of its pathway.

reaction | equation | compartment | EC | gene rule | PMID
beta-D-Galactosyl-1,4-beta-D-glucosylceramide galactohydrolase | H2O + LacCer -> beta D-Galactose + Glucocerebroside | cytosol | 3.2.1.23 | - | -
UDPglucose:N-acylsphingosine D-glucosyltransferase | UDP-glucose + Ceramide <-> UDP + Glucocerebroside | cytosol | 2.4.1.80 | - | -
D-Glucosyl-N-acylsphingosine glucohydrolase | H2O + Glucocerebroside -> D-Glucose + Ceramide | cytosol | 3.2.1.45 | - | -
beta-D-Galactosyl-1,4-beta-D-glucosylceramide galactohydrolase | H2O + LacCer -> Galactose + Glucocerebroside | cytosol | 3.2.1.23 | - | -